Glycine biosynthesis in Thermoanaerobacterium thermosaccharolyticum DSM 571

Class: Amino-acid biosynthesis. Proteins placed by automatic annotation (unreviewed entries).

Sub-pathway: glycine from L-serine
Step 1 of 1: glycine hydroxymethyltransferase (EC 2.1.2.1). Genes: glyA (Tthe_0569, D9TSW6)
  (6R)-5,10-methylene-5,6,7,8-tetrahydrofolate + glycine + H2O = (6S)-5,6,7,8-tetrahydrofolate + L-serine [RHEA:15481]
